# Pentose phosphate pathway - Nosocomiicoccus massiliensis
KEGG pathway nmy00030
Organism: Nosocomiicoccus massiliensis (Prokaryotes > Bacteria > Bacilli > Nosocomiicoccus)
Projected from a reference pathway through KEGG orthologs, so not all of it need apply to this organism.
Class: Metabolism > Carbohydrate metabolism

[Pentose phosphate pathway, non-oxidative phase, fructose-6P => ribose-5P (module M00007, complete in this genome)]
(1) D-Fructose 6-phosphate + D-Glyceraldehyde 3-phosphate <=> D-Erythrose 4-phosphate + D-Xylulose 5-phosphate (R01067, EC 2.2.1.1). Catalysed by transketolase: tkt (CJ229_001030).
(2) D-Erythrose 4-phosphate + D-Fructose 6-phosphate <=> Sedoheptulose 7-phosphate + D-Glyceraldehyde 3-phosphate. Sedoheptulose 7-phosphate + D-Glyceraldehyde 3-phosphate <=> D-Erythrose 4-phosphate + D-Fructose 6-phosphate (R08575, EC 2.2.1.2). Catalysed by transaldolase: fsa (CJ229_004755).
(3) Sedoheptulose 7-phosphate + D-Glyceraldehyde 3-phosphate <=> D-Ribose 5-phosphate + D-Xylulose 5-phosphate (R01641, EC 2.2.1.1). Catalysed by transketolase: tkt.
(4) D-Xylulose 5-phosphate <=> D-Ribulose 5-phosphate. D-Ribulose 5-phosphate <=> D-Xylulose 5-phosphate (R01529, EC 5.1.3.1). Catalysed by ribulose-phosphate 3-epimerase: rpe (CJ229_000385).
(5) D-Ribulose 5-phosphate <=> D-Ribose 5-phosphate. D-Ribose 5-phosphate <=> D-Ribulose 5-phosphate (R01056, EC 5.3.1.6). Catalysed by ribose 5-phosphate isomerase B: rpiB (CJ229_004710).

[Further reactions]
D-Fructose 6-phosphate => D-Fructose 1,6-bisphosphate. ATP + D-Fructose 6-phosphate <=> ADP + D-Fructose 1,6-bisphosphate (R00756, EC 2.7.1.11). Catalysed by 6-phosphofructokinase 1: pfkA (CJ229_002640).
D-Fructose 1,6-bisphosphate <=> D-Glyceraldehyde 3-phosphate. D-Fructose 1,6-bisphosphate <=> Glycerone phosphate + D-Glyceraldehyde 3-phosphate (R01068, EC 4.1.2.13). Catalysed by fructose-bisphosphate aldolase, class I: CJ229_004320.
D-Ribose 5-phosphate <=> 5-Phospho-alpha-D-ribose 1-diphosphate. ATP + D-Ribose 5-phosphate <=> AMP + 5-Phospho-alpha-D-ribose 1-diphosphate (R01049, EC 2.7.6.1). Catalysed by ribose-phosphate pyrophosphokinase: CJ229_005670.
D-Fructose 1,6-bisphosphate => D-Fructose 6-phosphate. D-Fructose 1,6-bisphosphate + H2O <=> D-Fructose 6-phosphate + Orthophosphate (R00762, EC 3.1.3.11). Catalysed by fructose-1,6-bisphosphatase II: glpX (CJ229_004745).
D-Gluconic acid => 2-Keto-D-gluconic acid. D-Gluconic acid + FAD <=> 2-Keto-D-gluconic acid + FADH2 (R01741, EC 1.1.99.3). Catalysed by gluconate 2-dehydrogenase alpha chain: CJ229_002340, CJ229_008565; gluconate 2-dehydrogenase gamma chain: CJ229_002345, CJ229_008560.
D-Ribose <=> D-Ribose 5-phosphate. ATP + D-Ribose <=> ADP + D-Ribose 5-phosphate (R01051, EC 2.7.1.15). Catalysed by ribokinase: rbsK (CJ229_005770).
alpha-D-Ribose 1-phosphate <=> D-Ribose 5-phosphate (R01057, EC 5.4.2.7). Catalysed by phosphopentomutase: deoB (CJ229_001850).
2-Deoxy-D-ribose 1-phosphate <=> 2-Deoxy-D-ribose 5-phosphate (R02749, EC 5.4.2.7). Catalysed by phosphopentomutase: deoB.
2-Deoxy-D-ribose 5-phosphate <=> D-Glyceraldehyde 3-phosphate. 2-Deoxy-D-ribose 5-phosphate <=> D-Glyceraldehyde 3-phosphate + Acetaldehyde (R01066, EC 4.1.2.4). Catalysed by deoxyribose-phosphate aldolase: deoC (CJ229_001445).
Deoxyribose <=> 2-Deoxy-D-ribose 5-phosphate. 2-Deoxy-D-ribose 5-phosphate + ADP <=> Deoxyribose + ATP (R02750, EC 2.7.1.15). Catalysed by ribokinase: rbsK.

[Modules complete in this genome]
PRPP biosynthesis, ribose-5P => PRPP (M00005)
Pentose phosphate pathway, non-oxidative phase, fructose-6P => ribose-5P (M00007)
